Organism: Theobroma cacao. PlantSEED functional roles with their genes and reactions; genes were assigned by protein similarity to curated Arabidopsis enzymes.

Dethiobiotin synthetase (EC 6.3.3.3)
  genes: Thecc1EG038834t1
  ATP + CO2 + 7-8-Diaminononanoate <=> ADP + Phosphate + 3 H+ + Dethiobiotin
Adrenodoxin, mitochondrial ferredoxin
  genes: Thecc1EG037472t1
  2 S-Adenosyl-L-methionine + L-Cysteine + Dethiobiotin => L-Alanine + 2 L-Methionine + BIOT + 2 5'-Deoxyadenosine
Biotin synthase (EC 2.8.1.6)
  genes: Thecc1EG021555t1
  2 S-Adenosyl-L-methionine + L-Cysteine + Dethiobiotin => L-Alanine + 2 L-Methionine + BIOT + 2 5'-Deoxyadenosine
Cysteine desulfurase (EC 2.8.1.7), IscS subfamily
  genes: Thecc1EG000875t1
  2 S-Adenosyl-L-methionine + L-Cysteine + Dethiobiotin => L-Alanine + 2 L-Methionine + BIOT + 2 5'-Deoxyadenosine
8-amino-7-oxononanoate synthase (EC 2.3.1.47)
  genes: Thecc1EG014887t1, Thecc1EG014885t4, Thecc1EG014886t1
  L-Alanine + H+ + Pimeloyl-CoA <=> CoA + CO2 + 8-Amino-7-oxononanoate
Adenosylmethionine-8-amino-7-oxononanoate aminotransferase (EC 2.6.1.62)
  genes: Thecc1EG038834t1
  S-Adenosyl-L-methionine + 8-Amino-7-oxononanoate <=> 7-8-Diaminononanoate + S-Adenosyl-4-methylthio-2-oxobutanoate

PlantSEED subsystem: Biotin biosynthesis.
Class: Cofactors
MetaCyc pathways covered: biotin biosynthesis from 8-amino-7-oxononanoate I